Lipopolysaccharide biosynthesis in Saccharicrinis fermentans DSM 9555 = JCM 21142

Class: Bacterial outer membrane biogenesis. Proteins placed by automatic annotation (unreviewed entries).

Member: 3-deoxy-8-phosphooctulonate synthase (EC 2.5.1.55). Genes: JCM21142_31229 (W7XWD8)
  D-arabinose 5-phosphate + phosphoenolpyruvate + H2O = 3-deoxy-alpha-D-manno-2-octulosonate-8-phosphate + phosphate [RHEA:14053]
